Organism: Ferrimonas lipolytica. Proteins placed by automatic annotation (unreviewed entries).

Sub-pathway: D-alanine from L-alanine
Step 1 of 1: alanine racemase (EC 5.1.1.1). Genes: alr (HER31_10765, A0A6H1UDY2), alr (HER31_13330, A0A6H1UFH1)
  L-alanine = D-alanine [RHEA:20249]

Pathway: D-alanine biosynthesis (amino-acid biosynthesis) in Ferrimonas lipolytica.
